Molybdopterin biosynthesis in Thermococcus gammatolerans EJ3

Class: Cofactor biosynthesis. Proteins placed by automatic annotation (unreviewed entries).

Member: molybdopterin molybdotransferase (EC 2.10.1.1). Genes: moeA-2 (TGAM_1944, C5A227)
  adenylyl-molybdopterin + molybdate = Mo-molybdopterin + AMP + H(+) [RHEA:35047]
Member: GTP 3',8-cyclase (EC 4.1.99.22). Genes: moaA (TGAM_2068, C5A2F1)
  GTP + AH2 + S-adenosyl-L-methionine = (8S)-3',8-cyclo-7,8-dihydroguanosine 5'-triphosphate + 5'-deoxyadenosine + L-methionine + A + H(+) [RHEA:49576]
Member: cyclic pyranopterin monophosphate synthase (EC 4.6.1.17). Genes: moaC (TGAM_1031, C5A5M1)
  (8S)-3',8-cyclo-7,8-dihydroguanosine 5'-triphosphate = cyclic pyranopterin phosphate + diphosphate [RHEA:49580]
Other members. Genes: moaD-1 (TGAM_0075, C5A2S5), moeA-1 (TGAM_1439, C5A6S9)
